# ZNF131
Organism: Homo sapiens
Evidence: text mining, prediction, high-throughput screens or automatic expansion of pathway diagrams; not curated as such by hand
Identifier: P52739
Protein name: Zinc finger and BTB domain-containing protein 35

Text-mined or predicted regulation:
ZNF263 (Zinc finger protein 263) regulates transcription of ZNF131 [ARACNe-GTEx, PAZAR, DoRothEA confidence D; PMID 19887448]
Transcription factors without a cited paper, each regulates transcription of ZNF131: ARID2, FOXK2, ZBTB11, ZNF24 [ARACNe-GTEx, ReMap, DoRothEA confidence C]; BACH1, BMAL1, CREB3, CREM, ELK1, ETV1, FOXJ2, GABPA, HBP1, IRF1, IRF2, KDM5B, KLF13, KMT2A, MAX, MXI1, MYB, NFYB, NR4A1, RFX5, SETDB1, SIX5, SOX6, SOX9, SRF, STAT2, STAT5B, TBP, TFDP1, YY1, ZBED1, ZEB1, ZFX, ZHX1, ZHX2, ZNF207, ZNF639 [ReMap, DoRothEA confidence D]; CEBPA, EGR1, ESR1, FOS, FOXP1, PRDM14, SPI1, STAT1, TFAP2C, VDR [PAZAR, DoRothEA confidence D]; CEBPB, EP300, FOSL2, FOXA2, HDAC2, JUN, JUND, RXRA, SP1 [ENCODE-distal]; CTCF [ARACNe-GTEx, PAZAR, DoRothEA confidence D]; E2F1, ETS1, MITF [PAZAR, ReMap, DoRothEA confidence B]; E2F4 [ARACNe-GTEx, PAZAR, ReMap, DoRothEA confidence B]; E2F6, SP4 [ARACNe-GTEx, HOCOMOCO, ReMap, DoRothEA confidence B]; FOXA1, HNF4A [ENCODE-distal, PAZAR, DoRothEA confidence D]; MYC [ENCODE-proximal, ReMap, DoRothEA confidence D]; SMARCB1 [ENCODE-proximal]